Lyases: phosphorus-oxygen lyases (EC 4.6) in the metabolic network seed_Opt224308_1 of Bacillus subtilis (strain 168)

- 2-Phospho-4-(cytidine 5'-diphospho)-2-C-methyl-D-erythritol CMP-lyase (cyclizing) (rxn03910): CMP + 2-C-methyl-D-erythritol 2,4-cyclic diphosphate <=> 4-CDP-2-C-methyl-D-erythritol 2-phosphate [cytoplasm]. Genes: peg.91. EC 4.6.1.12
- ATP diphosphate-lyase (cyclizing; 3',5'-cyclic-AMP-forming) (rxn00065): ATP => diphosphate + 3',5'-cyclic AMP [cytoplasm]. Genes: peg.1159. EC 4.6.1.1
